MapMan bin: Lipid metabolism > glycerolipid metabolism > phosphatidate homeostasis > plastidial phosphatidate biosynthesis
Species: Solanum tuberosum
Database: MapMan bin assignment (Mercator4 v7, UniTato)
Identifier: 5.2.1.1
Parent bin: Lipid metabolism > glycerolipid metabolism > phosphatidate homeostasis
Child terms with annotated genes: 5 > 2 > 1 > 1 > 1 (1); Lipid metabolism > glycerolipid metabolism > phosphatidate homeostasis > plastidial phosphatidate biosynthesis > glycerol-3-phosphate acyltransferase *(ATS1) (1); Lipid metabolism > glycerolipid metabolism > phosphatidate homeostasis > plastidial phosphatidate biosynthesis > lysophosphatidate acyltransferase *(ATS2) (1)

5 > 2 > 1 > 1 > 1 (1):
- Soltu.DM.06G011630

Lipid metabolism > glycerolipid metabolism > phosphatidate homeostasis > plastidial phosphatidate biosynthesis > glycerol-3-phosphate acyltransferase *(ATS1) (1):
- Soltu.DM.08G022270

Lipid metabolism > glycerolipid metabolism > phosphatidate homeostasis > plastidial phosphatidate biosynthesis > lysophosphatidate acyltransferase *(ATS2) (1):
Soltu.DM.07G000630
